Organism: Aquitalea aquatica. Proteins placed by automatic annotation (unreviewed entries).

Member: anhydro-N-acetylmuramic acid kinase (EC 2.7.1.170). Genes: anmK (H2Z84_19100, A0A838Y717)
  1,6-anhydro-N-acetyl-beta-muramate + ATP + H2O = N-acetyl-D-muramate 6-phosphate + ADP + H(+) [RHEA:24952]

Pathway: 1,6-anhydro-N-acetylmuramate degradation (amino-sugar metabolism) in Aquitalea aquatica.
